Organism: Hydrogenobacter thermophilus TK-6. Proteins placed by automatic annotation (unreviewed entries).

Sub-pathway: thiamine phosphate from 4-amino-2-methyl-5-diphosphomethylpyrimidine and 4-methyl-5-(2-phosphoethyl)-thiazole
Step 1 of 1: thiamine phosphate synthase (EC 2.5.1.3). Genes: thiE2 (HTH_0795, D3DHF3)
  2-[(2R,5Z)-2-carboxy-4-methylthiazol-5(2H)-ylidene]ethyl phosphate + 4-amino-2-methyl-5-(diphosphooxymethyl)pyrimidine + 2 H(+) = thiamine phosphate + CO2 + diphosphate [RHEA:47844]
  2-(2-carboxy-4-methylthiazol-5-yl)ethyl phosphate + 4-amino-2-methyl-5-(diphosphooxymethyl)pyrimidine + 2 H(+) = thiamine phosphate + CO2 + diphosphate [RHEA:47848]
  4-methyl-5-(2-phosphooxyethyl)-thiazole + 4-amino-2-methyl-5-(diphosphooxymethyl)pyrimidine + H(+) = thiamine phosphate + diphosphate [RHEA:22328]
Step 1 of 1: thiamine phosphate synthase (EC 2.5.1.3). Genes: thiE1 (HTH_0818, D3DHH6)
  2-(2-carboxy-4-methylthiazol-5-yl)ethyl phosphate + 4-amino-2-methyl-5-(diphosphooxymethyl)pyrimidine + 2 H(+) = thiamine phosphate + CO2 + diphosphate [RHEA:47848]
  4-methyl-5-(2-phosphooxyethyl)-thiazole + 4-amino-2-methyl-5-(diphosphooxymethyl)pyrimidine + H(+) = thiamine phosphate + diphosphate [RHEA:22328]
  2-[(2R,5Z)-2-carboxy-4-methylthiazol-5(2H)-ylidene]ethyl phosphate + 4-amino-2-methyl-5-(diphosphooxymethyl)pyrimidine + 2 H(+) = thiamine phosphate + CO2 + diphosphate [RHEA:47844]

Sub-pathway: thiamine diphosphate from thiamine phosphate
Step 1 of 1: thiamine-phosphate kinase (EC 2.7.4.16). Genes: thiL (HTH_1601, D3DJP7)
  thiamine phosphate + ATP = thiamine diphosphate + ADP [RHEA:15913]

Not placed at a step:
Member: phosphomethylpyrimidine synthase (EC 4.1.99.17). Genes: thiC (HTH_0199, D3DFR4)
  5-amino-1-(5-phospho-beta-D-ribosyl)imidazole + S-adenosyl-L-methionine = 4-amino-2-methyl-5-(phosphooxymethyl)pyrimidine + CO + 5'-deoxyadenosine + formate + L-methionine + 3 H(+) [RHEA:24840]
Member: thiazole synthase (EC 2.8.1.10). Genes: thiG (HTH_1564, D3DJL1)
  [ThiS sulfur-carrier protein]-C-terminal-Gly-aminoethanethioate + 2-iminoacetate + 1-deoxy-D-xylulose 5-phosphate = [ThiS sulfur-carrier protein]-C-terminal Gly-Gly + 2-[(2R,5Z)-2-carboxy-4-methylthiazol-5(2H)-ylidene]ethyl phosphate + 2 H2O + H(+) [RHEA:26297]

Pathway: thiamine diphosphate biosynthesis (cofactor biosynthesis) in Hydrogenobacter thermophilus TK-6.
